Photosynthesis > photorespiration > aminotransferase activities > serine-glyoxylate transaminase
Acer truncatum, MapMan bin assignment (PLAZA 5.0)

Identifier: 1.3.3.2
Parent bin: Photosynthesis > photorespiration > aminotransferase activities

Genes assigned to this bin (1):
- Atru.chr3.2806
